Organism: Lactuca sativa
Source: MapMan bin assignment (PLAZA 5.0)

Genes assigned to this bin (1):
- Lsat_1_v5_gn_8_71240

MapMan bin: Protein homeostasis > proteolysis > metallopeptidase activities > FtsH endopeptidase activities > FtsH plastidial protease complexes > component FtsH7/9
Identifier: 19.4.5.8.2.2
Parent bin: Protein homeostasis > proteolysis > metallopeptidase activities > FtsH endopeptidase activities > FtsH plastidial protease complexes
